Organism: Jaminaea rosea. Proteins placed by automatic annotation (unreviewed entries).

Sub-pathway: phosphatidylethanolamine from CDP-diacylglycerol
Step 2 of 2: phosphatidylserine decarboxylase (EC 4.1.1.65). Genes: PSD1 (BDZ90DRAFT_230642, A0A316UWW6)
  a 1,2-diacyl-sn-glycero-3-phospho-L-serine + H(+) = a 1,2-diacyl-sn-glycero-3-phosphoethanolamine + CO2 [RHEA:20828]

Not placed at a step:
Other members. Genes: BDZ90DRAFT_224228 (A0A316UNU4), BDZ90DRAFT_212390 (A0A316UWH6)

Pathway: phosphatidylethanolamine biosynthesis (phospholipid metabolism) in Jaminaea rosea.
